Pathway: Arginine biosynthesis - Pseudoalteromonas phenolica
KEGG pathway pphe00220
Organism: Pseudoalteromonas phenolica (Prokaryotes > Bacteria > other Gammaproteobacteria > Pseudoalteromonas)
Projected from a reference pathway through KEGG orthologs, so not all of it need apply to this organism.
Class: Metabolism > Amino acid metabolism

Ornithine biosynthesis, glutamate => ornithine (module M00028, complete in this genome):
(1) L-Glutamate => N-Acetyl-L-glutamate. Acetyl-CoA + L-Glutamate <=> CoA + N-Acetyl-L-glutamate (R00259, EC 2.3.1.1). Catalysed by amino-acid N-acetyltransferase: PP2015_3293.
(2) N-Acetyl-L-glutamate => N-Acetyl-L-glutamate 5-phosphate. ATP + N-Acetyl-L-glutamate <=> ADP + N-Acetyl-L-glutamate 5-phosphate (R02649, EC 2.7.2.8). Catalysed by acetylglutamate kinase: PP2015_2941.
(3) N-Acetyl-L-glutamate 5-phosphate => N-Acetyl-L-glutamate 5-semialdehyde. N-Acetyl-L-glutamate 5-semialdehyde + Orthophosphate + NADP+ <=> N-Acetyl-L-glutamate 5-phosphate + NADPH + H+ (R03443, EC 1.2.1.38). Catalysed by N-acetyl-gamma-glutamyl-phosphate reductase: PP2015_2942.
(4) N-Acetyl-L-glutamate 5-semialdehyde => N-Acetylornithine. N-Acetylornithine + 2-Oxoglutarate <=> N-Acetyl-L-glutamate 5-semialdehyde + L-Glutamate (R02283, EC 2.6.1.11). Catalysed by acetylornithine/N-succinyldiaminopimelate aminotransferase: PP2015_2986, PP2015_4159.
(5) N-Acetylornithine => L-Ornithine. N-Acetylornithine + H2O <=> Acetate + L-Ornithine (R00669, EC 3.5.1.16). Catalysed by acetylornithine deacetylase: PP2015_2943.

Arginine biosynthesis, ornithine => arginine (module M00844, complete in this genome):
(1) Carbamoyl phosphate + L-Ornithine => L-Citrulline. Carbamoyl phosphate + L-Ornithine <=> Orthophosphate + L-Citrulline (R01398, EC 2.1.3.3). Catalysed by ornithine carbamoyltransferase: PP2015_2940.
(2) L-Citrulline + L-Aspartate => N-(L-Arginino)succinate. ATP + L-Citrulline + L-Aspartate <=> AMP + Diphosphate + N-(L-Arginino)succinate (R01954, EC 6.3.4.5). Catalysed by argininosuccinate synthase: PP2015_2939.
(3) N-(L-Arginino)succinate => L-Arginine + Fumarate. N-(L-Arginino)succinate <=> Fumarate + L-Arginine (R01086, EC 4.3.2.1). Catalysed by argininosuccinate lyase: PP2015_2938.

Ornithine-ammonia cycle (module M00978, partly present):
(1) Ammonia => L-Glutamine. ATP + L-Glutamate + Ammonia <=> ADP + Orthophosphate + L-Glutamine (R00253, EC 6.3.1.2). Catalysed by glutamine synthetase: PP2015_3066.
(2) L-Glutamine => Carbamoyl phosphate. 2 ATP + L-Glutamine + HCO3- + H2O <=> 2 ADP + Orthophosphate + L-Glutamate + Carbamoyl phosphate (R00575, EC 6.3.5.5). Catalysed by carbamoyl-phosphate synthase large subunit: PP2015_2362; carbamoyl-phosphate synthase small subunit: PP2015_2363.
(3) Carbamoyl phosphate => L-Citrulline. Reaction R01398 (PP2015_2940), as in step 1 of module M00844.
(4) L-Citrulline => N-(L-Arginino)succinate. Reaction R01954 (PP2015_2939), as in step 2 of module M00844.
(5) N-(L-Arginino)succinate => L-Arginine. Reaction R01086 (PP2015_2938), as in step 3 of module M00844.
(6) L-Arginine => CO2 + Ammonia. Reaction R13308. No gene is listed for this step.

Further reactions:
- N-Acetyl-L-citrulline => L-Citrulline. N-Acetyl-L-citrulline + H2O <=> Acetate + L-Citrulline (R09107, EC 3.5.1.16). Catalysed by acetylornithine deacetylase: PP2015_2943.
- L-Glutamate <=> Ammonia. L-Glutamate + NAD+ + H2O <=> 2-Oxoglutarate + Ammonia + NADH + H+ (R00243, EC 1.4.1.2). Catalysed by glutamate dehydrogenase: PP2015_1780.
- L-Glutamate <=> Ammonia. L-Glutamate + NADP+ + H2O <=> 2-Oxoglutarate + Ammonia + NADPH + H+ (R00248, EC 1.4.1.4). Catalysed by glutamate dehydrogenase (NADP+): PP2015_1103.
- L-Glutamine => Ammonia. L-Glutamine + H2O <=> L-Glutamate + Ammonia (R00256, EC 3.5.1.2, 6.3.5.5). Catalysed by glutaminase: PP2015_755; carbamoyl-phosphate synthase large subunit: PP2015_2362; carbamoyl-phosphate synthase small subunit: PP2015_2363.
- Urea => Ammonia + HCO3-. Urea + 2 H2O <=> HCO3- + 2 Ammonia (R13420, EC 3.5.1.5). Catalysed by urease subunit alpha: PP2015_3988; urease subunit beta: PP2015_3989; urease subunit gamma: PP2015_3990.
- 2-Oxoglutarate => L-Glutamate. L-Alanine + 2-Oxoglutarate <=> Pyruvate + L-Glutamate (R00258, EC 2.6.1.2). Catalysed by alanine-synthesizing transaminase: PP2015_1289.
- 2-Oxoglutarate => L-Glutamate. L-Aspartate + 2-Oxoglutarate <=> Oxaloacetate + L-Glutamate (R00355, EC 2.6.1.1). Catalysed by aspartate aminotransferase: PP2015_2498.

Modules complete in this genome:
- Ornithine biosynthesis, glutamate => ornithine (M00028)
- Arginine biosynthesis, ornithine => arginine (M00844)
